A KEGG organism pathway
Organism: Parvularcula bermudensis (Prokaryotes > Bacteria > Alphaproteobacteria > Parvularcula)
Genes are placed on KEGG's reference pathway by orthology. The organism may not use every step.
Only part of this genome's gene assignments is listed here.

Genes
  PB2503_01772: serine acetyltransferase [K00640; EC 2.3.1.30]
  PB2503_09814: hypothetical protein [K02851; EC 2.7.8.33, 2.7.8.35]
  PB2503_06862: glycosyltransferase-like protein (PssD) [K25903]

Name of this pathway: Exopolysaccharide biosynthesis - Parvularcula bermudensis
KEGG pathway pbr00543
Class: Metabolism > Glycan biosynthesis and metabolism
